Molybdopterin biosynthesis in Sporothrix schenckii ATCC 58251

Class: Cofactor biosynthesis. Proteins placed by automatic annotation (unreviewed entries).

Member: molybdopterin molybdotransferase (EC 2.10.1.1); molybdopterin adenylyltransferase (EC 2.7.7.75). Genes: HMPREF1624_06955 (U7PP73)
  adenylyl-molybdopterin + molybdate = Mo-molybdopterin + AMP + H(+) [RHEA:35047]
  molybdopterin + ATP + H(+) = adenylyl-molybdopterin + diphosphate [RHEA:31331]
Member: molybdopterin-synthase adenylyltransferase (EC 2.7.7.80); molybdopterin synthase sulfurtransferase (EC 2.8.1.11). Genes: uba4 (HMPREF1624_07755, U7PL73)
  [molybdopterin-synthase sulfur-carrier protein]-C-terminal Gly-Gly + ATP + H(+) = [molybdopterin-synthase sulfur-carrier protein]-C-terminal Gly-Gly-AMP + diphosphate [RHEA:43616]
  [molybdopterin-synthase sulfur-carrier protein]-C-terminal Gly-Gly-AMP + S-sulfanyl-L-cysteinyl-[cysteine desulfurase] + AH2 = [molybdopterin-synthase sulfur-carrier protein]-C-terminal-Gly-aminoethanethioate + L-cysteinyl-[cysteine desulfurase] + A + AMP + 2 H(+) [RHEA:48612]
Member: cyclic pyranopterin monophosphate synthase (EC 4.6.1.17); GTP 3',8-cyclase (EC 4.1.99.22). Genes: HMPREF1624_04351 (U7PXF9)
  (8S)-3',8-cyclo-7,8-dihydroguanosine 5'-triphosphate = cyclic pyranopterin phosphate + diphosphate [RHEA:49580]
  GTP + AH2 + S-adenosyl-L-methionine = (8S)-3',8-cyclo-7,8-dihydroguanosine 5'-triphosphate + 5'-deoxyadenosine + L-methionine + A + H(+) [RHEA:49576]
Other members. Genes: cnxG (HMPREF1624_03202, U7PW56)
